Secondary metabolism > terpenoids > methylerythritol phosphate pathway > 4-hydroxy-3-methylbut-2-enyl diphosphate synthase
Cyanidioschyzon merolae, MapMan bin assignment (Mercator4 X4, Ensembl Plants 39)

Identifier: 9.1.2.7
Parent bin: Secondary metabolism > terpenoids > methylerythritol phosphate pathway

Genes assigned to this bin (1):
- CYME_CML284C (4-hydroxy-3-methylbut-2-en-1-yl diphosphate synthase)
